# RNA processing > RNA surveillance > exosome complex > associated co-factor activities > SUPERKILLER (SKI) regulation complex > component SKI3

Organism: Aquilegia oxysepala
Source: MapMan bin assignment (PLAZA 5.0)

Genes assigned to this bin (1):
- Aqoxy1G03258

Identifier: 16.4.1.2.6.2
Parent bin: RNA processing > RNA surveillance > exosome complex > associated co-factor activities > SUPERKILLER (SKI) regulation complex
